Path2Models BMID000000140937: Ascorbate and aldarate metabolism
Organism: Phaeosphaeria nodorum (strain SN15 / ATCC MYA-4574 / FGSC 10173)
4 reactions and 6 genes.
The model assigns no subsystems; reactions are grouped by the KEGG pathway of their KEGG reaction, so a group may be only a fragment of its pathway. Arrows are two-way because the pipeline did not curate directions.

1. 2,5-dioxopentanoate:NADP+ 5-oxidoreductase, EC 1.2.1.-, 1.2.1.26, 1.2.1.3
   H2O + NADP(+) + 2,5-dioxopentanoate <-> 2 H(+) + 2-oxoglutarate + NADPH  (intracellular)
   Genes: SNOG_06925 or SNOG_11791

2. myo-Inositol:oxygen oxidoreductase, EC 1.13.99.1
   H(+) + H2O + D-glucopyranuronate <-> myo-inositol + dioxygen  (intracellular)
   Genes: SNOG_07476

3. L-Gulono-1,4-lactone lactonohydrolase, EC 3.1.1.17, 3.1.1.25
   H2O + L-gulono-1,4-lactone <-> H(+) + L-gulonate  (intracellular)
   Genes: SNOG_09892 or SNOG_12135 or SNOG_12409

4. D-Glucuronolactone:NAD+ oxidoreductase, EC 1.2.1.3
   3 H(+) + NADH(2-) + D-glucarate <-> D-glucurono-6,3-lactone + 2 H2O + NAD(+)  (intracellular)
   Genes: SNOG_06925 or SNOG_11791

Genes: SNOG_06925, SNOG_11791, SNOG_07476, SNOG_09892, SNOG_12135, SNOG_12409